Organism: Herbiconiux flava. Proteins placed by automatic annotation (unreviewed entries).

Sub-pathway: 7,8-dihydroneopterin triphosphate from GTP
Step 1 of 1: GTP cyclohydrolase I (EC 3.5.4.16). Genes: folE (BJ984_001338, A0A852SN02), BJ984_002117 (A0A852SQ60)
  GTP + H2O = 7,8-dihydroneopterin 3'-triphosphate + formate + H(+) [RHEA:17473]

Pathway: 7,8-dihydroneopterin triphosphate biosynthesis (cofactor biosynthesis) in Herbiconiux flava.
